Hexose metabolism in Maribellus luteus

Class: Carbohydrate metabolism. Proteins placed by automatic annotation (unreviewed entries).

Member: aldose 1-epimerase (EC 5.1.3.3). Genes: D1614_18765 (A0A399SWE7), D1614_18360 (A0A399SWW7), D1614_08545 (A0A399T1G2)
  alpha-D-glucose = beta-D-glucose [RHEA:10264]
